Organism: Mus musculus (translated from human by orthology)

Regulation collected from pathway and interaction resources:
- Egfr (Epidermal growth factor receptor) acts on [this gene product] [CellPhoneDB, HINT, IntAct, Ramilowski2015; PMID 28988771]
- Igsf11 (Immunoglobulin superfamily member 11) acts on [this gene product] [Cellinker; PMID 32589946]

Target: Epgn
Identifier: Q924X1
Protein name: Epigen